Organism: Rattus norvegicus (translated from human by orthology)

Regulation collected from pathway and interaction resources:
- Foxp3 regulates transcription of [this gene product] [HTRIdb; PMID 20554955]
- Binding partners, no direction known: A6JVG7 [HINT, HuRI, IntAct; PMID 30833792, 33961781, 37172566, 38459129, 32296183]; Ccdc22 [HINT, IntAct; PMID 23563313, 26496610, 30833792, 33961781, 37172566, 38459129]; Ccdc93 [HINT, IntAct; PMID 25355947, 26496610, 30833792, 33961781, 37172566, 38459129]; Commd8 [HINT, IntAct, Lit-BM-17; PMID 30833792, 33961781, 37172566, 38459129, 21900206, 26186194]

Target: Commd3
Identifier: Q6P9U3
Protein name: COMM domain-containing protein 3